# Polyketide sugar unit biosynthesis - Pectobacterium odoriferum
KEGG pathway pcv00523
Organism: Pectobacterium odoriferum (Prokaryotes > Bacteria > Enterobacteria > Pectobacterium)
Genes are placed on KEGG's reference pathway by orthology. The organism may not use every step.
Class: Metabolism > Metabolism of terpenoids and polyketides

dTDP-L-Rha biosynthesis, Glc-1P => dTDP-L-Rha (module M00793, complete in this genome):
(1) D-Glucose 1-phosphate => dTDP-glucose. dTTP + D-Glucose 1-phosphate <=> Diphosphate + dTDP-glucose (R02328, EC 2.7.7.24). Catalysed by glucose-1-phosphate thymidylyltransferase: BCS7_06660, BCS7_06725.
(2) dTDP-glucose => dTDP-4-oxo-6-deoxy-D-glucose. dTDP-glucose <=> dTDP-4-oxo-6-deoxy-D-glucose + H2O (R06513, EC 4.2.1.46). Catalysed by dTDP-glucose 4,6-dehydratase: BCS7_20035.
(3) dTDP-4-oxo-6-deoxy-D-glucose <=> dTDP-4-dehydro-beta-L-rhamnose (R06514, EC 5.1.3.13). Catalysed by dTDP-4-dehydrorhamnose 3,5-epimerase: BCS7_06720.
(4) dTDP-4-dehydro-beta-L-rhamnose => dTDP-L-rhamnose. dTDP-L-rhamnose + NADP+ <=> dTDP-4-dehydro-beta-L-rhamnose + NADPH + H+ (R02777, EC 1.1.1.133). Catalysed by dTDP-4-dehydrorhamnose reductase: BCS7_06715.

Compounds on the reference map, across all species:
D-Glucose 1-phosphate; dTDP-4-dehydro-beta-L-rhamnose; dTDP-glucose; dTDP-6-deoxy-beta-L-talose; dTDP-L-rhamnose; dTDP-4-amino-4,6-dideoxy-D-glucose; dTDP-D-glucuronate; dTDP-3,4-dioxo-2,6-dideoxy-D-glucose; dTDP-D-fucose; dTDP-4-dimethylamino-4,6-dideoxy-5-C-methyl-D-allose; dTDP-4-oxo-5-C-methyl-L-rhamnose; dTDP-4-amino-4,6-dideoxy-5-C-methyl-D-allose; dTDP-4-oxo-6-deoxy-D-glucose; dTDP-3-oxo-6-deoxy-D-glucose; dTDP-3-oxo-4,6-dideoxy-D-glucose; dTDP-3-amino-3,4,6-trideoxy-D-glucose; dTDP-D-desosamine; dTDP-6-deoxy-D-allose; dTDP-3-methyl-4-oxo-2,6-dideoxy-L-allose; dTDP-L-mycarose; Maltol; dTDP-L-megosamine; dTDP-L-olivose; dTDP-L-oleandrose; dTDP-4-oxo-2,6-dideoxy-D-glucose; dTDP-3-amino-3,6-dideoxy-D-glucose; dTDP-4-oxo-6-deoxy-D-allose; dTDP-4-oxo-2,6-dideoxy-L-mannose; dTDP-4-oxo-2,6-dideoxy-D-allose; dTDP-D-mycaminose; dTDP-3-amino-2,3,6-trideoxy-4-keto-D-glucose; dTDP-5-dimethyl-L-lyxose; dTDP-3-oxo-2,6-dideoxy-D-glucose; dTDP-2,6-dideoxy-D-kanosamine; dTDP-D-angolosamine; dTDP-4-oxo-2,3,6-trideoxy-D-glucose; dTDP-4-amino-2,3,4,6-tetradeoxy-D-glucose; dTDP-D-forosamine; dTDP-3-methyl-4-oxo-2,6-dideoxy-D-glucose; dTDP-3-amino-3,6-dideoxy-alpha-D-galactopyranose; dTDP-3-dimethylamino-3,6-dideoxy-alpha-D-galactopyranose; dTDP-3-dehydro-6-deoxy-alpha-D-galactopyranose; dTDP-3-acetamido-3,6-dideoxy-alpha-D-galactopyranose; dTDP-alpha-D-fucofuranose; dTDP-3-O-methyl-4-oxo-2,6-dideoxy-L-mannose; dTDP-3-N,N-dimethylamino-2,3,6-trideoxy-4-keto-D-glucose; dTDP-3-N,N-dimethylamino-4-oxo-2,3,6-trideoxy-L-allose; dTDP-4-hydroxyamino-4,6-dideoxy-alpha-D-glucose; dTDP-4-deoxy-4-thio-alpha-D-digitoxose; dTDP-3-O-methyl-beta-L-rhamnose; dTDP-4-oxo-alpha-D-xylose; dTDP-4-oxo-2-deoxy-alpha-D-pentos-2-ene; dTDP-4-oxo-2-deoxy-beta-L-xylose; dTDP-4-amino-2,4-dideoxy-beta-L-xylose; dTDP-4-methylamino-2,4-dideoxy-beta-L-xylose; dTDP-4-ethylamino-3-O-methyl-2,4-dideoxy-L-threo-pentopyranose; dTDP-3-methyl-4-oxo-alpha-D-ribopyranose; dTDP-madurosamine

Modules complete in this genome:
* dTDP-L-Rha biosynthesis, Glc-1P => dTDP-L-Rha (M00793)

Related pathways:
* Novobiocin biosynthesis; Amino sugar and nucleotide sugar metabolism; Streptomycin biosynthesis
